Organism: Ancylobacter tetraedralis. Proteins placed by automatic annotation (unreviewed entries).

Sub-pathway: protein N(6)-(lipoyl)lysine from octanoyl-[acyl-carrier-protein]
Step 1 of 2: lipoyl(octanoyl) transferase (EC 2.3.1.181). Genes: lipB (FHS55_001711, A0A839Z610)
  octanoyl-[ACP] + L-lysyl-[protein] = N(6)-octanoyl-L-lysyl-[protein] + holo-[ACP] + H(+) [RHEA:17665]
Step 2 of 2: lipoyl synthase (EC 2.8.1.8). Genes: lipA (FHS55_001939, A0A839Z8P6)
  [[Fe-S] cluster scaffold protein carrying a second [4Fe-4S](2+) cluster] + N(6)-octanoyl-L-lysyl-[protein] + 2 oxidized [2Fe-2S]-[ferredoxin] + 2 S-adenosyl-L-methionine + 4 H(+) = [[Fe-S] cluster scaffold protein] + N(6)-[(R)-dihydrolipoyl]-L-lysyl-[protein] + 4 Fe(3+) + 2 hydrogen sulfide + 2 5'-deoxyadenosine + 2 L-methionine + 2 reduced [2Fe-2S]-[ferredoxin] [RHEA:16585]

Pathway: protein lipoylation via endogenous pathway (protein modification) in Ancylobacter tetraedralis.
